# Phytohormone action > cytokinin > perception and signal transduction > receptor protein (AHK)

Organism: Triticum turgidum
Source: MapMan bin assignment (PLAZA 5.0)

Genes assigned to this bin (7):
TRITD1Av1G015910 TRITD3Av1G246370 TRITD3Bv1G238860 TRITD4Av1G191460 TRITD4Bv1G015000 TRITD6Av1G192040 TRITD6Bv1G183020

Identifier: 11.4.2.1
Parent bin: Phytohormone action > cytokinin > perception and signal transduction
